BCKDH synthesizes BCAA-CoA from KIC, KMVA, KIV

Organism: Plasmodium falciparum
Source: Reactome R-PFA-9859138

Inferred computationally, by protein orthology, from the curated human pathway; names of forms and residue numbers follow that pathway's proteins.

Part of: Branched-chain amino acid catabolism

Evidence (PubMed): 10745006, 11839747, 33050626, 2188967, 15946682, 7918575

Steps in order, forming a cycle whose starting point here is arbitrary:

1. BCKDHA:BCKDHB tetramer decarboxylates KIC, KMVA, KIV
Reaction: H+ + Lipo-K105-DBT (PF3D7_0303700) + BCAAs => CO2 + BCAA-lipoH2-K105-DBT
Compartment: mitochondrial matrix
Enzyme or catalyst: BCKDH, oxidoreductase activity, acting on the aldehyde or oxo group of donors, disulfide as acceptor (active unit: BCKDHA:BCKDHB tetramer) (EC 1.2.4)
Where:
  Lipo-K105-DBT (PF3D7_0303700): with N6-lipoyl-L-lysine at 105
  BCAAs = any of KIC, KMVA, KIV
  KIC = 4-methyl-2-oxopentanoate
  KMVA = (S)-3-methyl-2-oxovalerate
  KIV = 3-methyl-2-oxobutanoate
  BCAA-lipoH2-K105-DBT = any of 2-Methylbutyryl-lipoH2-K105-DBT (PF3D7_0303700), Isobutyryl-lipoH2-K105-DBT (PF3D7_0303700), Isovaleryl-lipoH2-K105-DBT (PF3D7_0303700)
  2-Methylbutyryl-lipoH2-K105-DBT (PF3D7_0303700): with N6-lipoyl-L-lysine at 105
  Isobutyryl-lipoH2-K105-DBT (PF3D7_0303700): with N6-lipoyl-L-lysine at 105
  Isovaleryl-lipoH2-K105-DBT (PF3D7_0303700): with N6-lipoyl-L-lysine at 105
  BCKDH = complex of 12 BCKDHA:BCKDHB tetramer, 6 DLD dimer:2xFAD, 24 Lipo-K105-DBT (PF3D7_0303700)
  BCKDHA:BCKDHB tetramer = complex of 2 BCKDHA (PF3D7_1312600), 4 K+, 2 TDP, 2 BCKDHB (PF3D7_0504600)
  TDP = thiamine(1+) diphosphate(3-)
  DLD dimer:2xFAD = complex of 2 DLD (PF3D7_0815900), 2 FAD
Evidence (PubMed): 10745006
Followed by: step 2

2. DBT transfers BCAA to CoA
Reaction: CoA + BCAA-lipoH2-K105-DBT => LipoH2-K105-DBT (PF3D7_0303700) + BCAA-CoAs
Compartment: mitochondrial matrix
Enzyme or catalyst: BCKDH, acyltransferase activity, transferring groups other than amino-acyl groups (active unit: Lipo-K105-DBT (PF3D7_0303700)) (EC 2.3.1)
Where:
  CoA = coenzyme A(4-)
  LipoH2-K105-DBT (PF3D7_0303700): with N6-lipoyl-L-lysine at 105
  BCAA-CoAs = any of 2MBUT-CoA, ISB-CoA, ISV-CoA
  2MBUT-CoA = (R)-2-methylbutanoyl-CoA(4-)
  ISB-CoA = isobutyryl-CoA(4-)
  ISV-CoA = isovaleryl-CoA(4-)
Evidence (PubMed): 35799415
Followed by: step 3

3. DLD dimer dehydrogenates dihydrolipoyl
Reaction: NAD + LipoH2-K105-DBT (PF3D7_0303700) => H+ + NADH + Lipo-K105-DBT (PF3D7_0303700)
Compartment: mitochondrial matrix
Enzyme or catalyst: BCKDH, dihydrolipoyl dehydrogenase (NADH) activity (active unit: DLD dimer:2xFAD) (EC 1.8.1.4)
Evidence (PubMed): 28579060, 37701333, 26456061, 15946682
Followed by: step 1

Participating genes (4): PF3D7_0303700, PF3D7_0504600, PF3D7_0815900, PF3D7_1312600